Organism: Secale cereale
Source: MapMan bin assignment (PLAZA 5.0)

Genes assigned to this bin (2):
- GWHGASIY025818
- GWHGASIY025929

MapMan bin: RNA biosynthesis > RNA polymerase II-dependent transcription > transcription co-activation > MEDIATOR complex > other components > component MED25
Identifier: 15.3.4.4.5.1
Parent bin: RNA biosynthesis > RNA polymerase II-dependent transcription > transcription co-activation > MEDIATOR complex > other components
